Pathway: Tryptophan metabolism - Edwardsiella hoshinae
KEGG pathway eho00380
Organism: Edwardsiella hoshinae (Prokaryotes > Bacteria > Enterobacteria > Edwardsiella)
Genes are placed on KEGG's reference pathway by orthology. The organism may not use every step.
Only part of this genome's gene assignments is listed here.
Class: Metabolism > Amino acid metabolism

Reactions
* L-Formylkynurenine => L-Kynurenine. L-Formylkynurenine + H2O <=> Formate + L-Kynurenine (R01959, EC 3.5.1.9). Catalysed by arylformamidase: A9798_11240.
* L-Tryptophan => Indole. L-Tryptophan + H2O <=> Indole + Pyruvate + Ammonia (R00673, EC 4.1.99.1). Catalysed by tryptophanase: A9798_03465.
* 3-Hydroxyanthranilate => Cinnavalininate. 2 3-Hydroxyanthranilate + 4 Oxygen <=> Cinnavalininate + 2 Superoxide + 2 Hydrogen peroxide + 2 H+ (R02670, EC 1.11.1.21). Catalysed by catalase-peroxidase: A9798_12310.
* Indolepyruvate => Indole-3-acetaldehyde. Indolepyruvate <=> Indole-3-acetaldehyde + CO2 (R01974, EC 4.1.1.74). Catalysed by indolepyruvate decarboxylase: A9798_15120.
* Formylanthranilate => Anthranilate. Formylanthranilate + H2O <=> Formate + Anthranilate (R00988, EC 3.5.1.9). Catalysed by arylformamidase: A9798_11240.
* 2-Oxoadipate => Glutaryl-CoA. 2-Oxoadipate + CoA + NAD+ <=> Glutaryl-CoA + CO2 + NADH + H+ (R01933, EC 1.2.1.-). Catalysed by dihydrolipoyl dehydrogenase: A9798_13215, A9798_16620; 2-oxoglutarate dehydrogenase E2 component (dihydrolipoamide succinyltransferase): A9798_04390.
* Acetoacetyl-CoA => Acetyl-CoA. 2 Acetyl-CoA <=> CoA + Acetoacetyl-CoA (R00238, EC 2.3.1.9). Catalysed by acetyl-CoA C-acetyltransferase: A9798_06390, A9798_07045.
* 5-Hydroxy-N-formylkynurenine => 5-Hydroxykynurenine. 5-Hydroxy-N-formylkynurenine + H2O <=> 5-Hydroxykynurenine + Formate (R04911, EC 3.5.1.9). Catalysed by arylformamidase: A9798_11240.
